starch degradation I in Enterocloster clostridioformis
Subsystem of YL32 (AGStecher/OMM12-Resource), a genome-scale metabolic model of Enterocloster clostridioformis. It holds 13 reactions and 5 genes.

reaction | equation | compartment | EC | gene rule | PMID
sucrose glucohydrolase | H2O + Sucrose -> D-Glucose + D-Fructose | cytosol | 3.2.1.26, 3.2.1.48 | QQQ98313_1 or QQR00084_1 or QQR02481_1 | -
Maltodextrin glucosidase (maltotriose) | H2O + Amylotriose -> Maltose + D-Glucose | cytosol | 3.2.1.20 | QQQ98313_1 | -
maltose glucohydrolase | H2O + Maltose -> 2 D-Glucose | cytosol | 3.2.1.20 | QQQ98313_1 | -
Maltodextrin glucosidase (dextrin) | 5 H2O + Dextrin -> 6 D-Glucose | cytosol | 3.2.1.20 | QQQ98313_1 | -
maltose glucohydrolase | H2O + alpha-Maltose -> 2 ALPHA-D-GLUCOSE | cytosol | 3.2.1.20 | QQQ98313_1 | -
maltose glucohydrolase | H2O + beta-Maltose -> 2 ALPHA-D-GLUCOSE | cytosol | 3.2.1.20 | QQQ98313_1 | -
sucrose glucohydrolase | H2O + Sucrose -> beta-D-Glucose + D-Fructose | cytosol | 3.2.1.20 | QQQ98313_1 | -
sucrose glucohydrolase | H2O + Sucrose -> D-Fructose + ALPHA-D-GLUCOSE | cytosol | 3.2.1.20 | QQQ98313_1 | -
maltodextrin glucosidase | 3 H2O + Maltodextrin -> 4 D-Glucose | cytosol | 3.2.1.20 | QQQ98313_1 | -
alpha or beta glcosidase (acting on maltotridecaose) | 6 H2O + Maltotridecaose-e0 -> D-Glucose + 6 Maltose | extracellular space | 3.2.1.1 | QQQ98940_1 or QQR01835_1 | -
alpha or beta glcosidase (acting on maltooctaose) | 3 H2O + Maltooctaose-e0 -> 4 Maltose | extracellular space | 3.2.1.1 | QQQ98940_1 or QQR01835_1 | -
alpha or beta glcosidase (acting on maltohexose) | 2 H2O + Maltohexaose-e0 -> 3 Maltose | extracellular space | 3.2.1.1 | QQQ98940_1 or QQR01835_1 | -
alpha or beta glcosidase (acting on maltoundecaose) | 5 H2O + Maltoundecaose-e0 -> D-Glucose + 5 Maltose | extracellular space | 3.2.1.1 | QQQ98940_1 or QQR01835_1 | -

Genes: QQQ98313_1, QQR00084_1, QQR02481_1, QQQ98940_1, QQR01835_1